Organism: Paraburkholderia lycopersici. Proteins placed by automatic annotation (unreviewed entries).

Sub-pathway: acetoacetate and fumarate from L-phenylalanine
Step 4 of 6: homogentisate 1,2-dioxygenase (EC 1.13.11.5). Genes: hmgA (SAMN05421548_10162, A0A1G6GN83)
  homogentisate + O2 = 4-maleylacetoacetate + H(+) [RHEA:15449]

Not placed at a step:
Other members. Genes: SAMN05421548_10161 (A0A1G6GLA4)

Pathway: L-phenylalanine degradation (amino-acid degradation) in Paraburkholderia lycopersici.
